Regulon: Lj2g3v2365800 targets
Species: Lotus japonicus
Database: PlantRegMap
Method: promoter motif matches that lie in conserved elements or pass the FunTFBS conservation filter

Targets with a functional binding site (FunTFBS) (35):
Lj1g3v3981490, Lj0g3v0241179, Lj4g3v1785980, Lj0g3v0196179, Lj1g3v3891950, Lj5g3v0627010, Lj5g3v0626930, Lj2g3v2088130, Lj1g3v3891960, Lj0g3v0059369, Lj0g3v0196189, Lj0g3v0091679, Lj3g3v2849060, Lj6g3v0607250, Lj0g3v0149129, Lj3g3v0461670, Lj2g3v2088120, Lj4g3v2171460, Lj0g3v0193049, Lj6g3v1786790, Lj4g3v0975530, Lj4g3v0620700, Lj0g3v0059479, Lj0g3v0020129, Lj0g3v0209739,
Lj6g3v1302980, Lj4g3v2730350, Lj4g3v2478490, Lj0g3v0130899, Lj4g3v1414250, Lj4g3v1335620, Lj3g3v3054550, Lj5g3v1666260, Lj2g3v1550000, Lj2g3v2088110

Targets with a motif in a conserved element (147):
Lj0g3v0291099, Lj0g3v0324349, Lj0g3v0304029, Lj0g3v0351839, Lj1g3v3716950, Lj0g3v0309749, Lj2g3v2470450, Lj0g3v0333389, Lj0g3v0341509, Lj0g3v0359579, Lj1g3v3902920, Lj0g3v0323279, Lj0g3v0019969, Lj3g3v3313890, Lj0g3v0303399, Lj0g3v0292899, Lj0g3v0241409, Lj0g3v0181479, Lj0g3v0306069, Lj0g3v0100079, Lj0g3v0336929, Lj0g3v0357749, Lj0g3v0065159, Lj0g3v0299119, Lj0g3v0296299,
Lj0g3v0101029, Ljmitog3v0000680, Lj0g3v0358379, Lj6g3v2206950, Lj0g3v0346089, Lj0g3v0310389, Lj2g3v3022860, Lj0g3v0318249, Lj2g3v1758470, Lj3g3v3363310, Lj0g3v0296209, Lj0g3v0338619, Lj0g3v0346849, Lj4g3v0633400, Lj1g3v3553730, Lj1g3v1798690, Lj0g3v0078789, Lj5g3v0102620, Lj0g3v0339549, Lj0g3v0318879, Lj0g3v0316289, Lj0g3v0328859, Lj2g3v1470860, Lj0g3v0073799, Lj0g3v0011709,
Lj0g3v0339389, Lj0g3v0059969, Lj6g3v2221980, Lj1g3v1442770, Lj4g3v2618490, Lj0g3v0335749, Lj2g3v1470850, Lj4g3v1287310, Lj0g3v0256369, Lj0g3v0342019, Lj4g3v1597020, Lj0g3v0326899, Lj6g3v2274410, Lj0g3v0351109, Lj0g3v0187619, Lj0g3v0113799, Lj0g3v0196509, Lj0g3v0308469, Lj0g3v0331329, Lj0g3v0363429, Lj4g3v1200790, Lj0g3v0334279, Lj2g3v1768560, Lj2g3v1437090, Lj4g3v1200800,
Lj1g3v4079400, Lj3g3v3200830, Lj0g3v0011699, Lj0g3v0315309, Lj0g3v0306689, Lj3g3v3724430, Lj0g3v0295029, Lj6g3v0528280, Lj5g3v1949660, Lj3g3v1541420, Ljchlorog3v0010760, Lj1g3v0203170, Lj0g3v0322399, Lj0g3v0325139, Lj0g3v0183899, Lj2g3v2002970, Lj5g3v2166270, Ljchlorog3v0010740, Lj0g3v0320679, Lj0g3v0317499, Lj1g3v1442780, Lj2g3v0661380, Lj6g3v2168700, Lj5g3v1949680, Lj0g3v0338929,
Lj0g3v0214909, Lj0g3v0349549, Lj0g3v0311969, Lj0g3v0308459, Lj0g3v0304859, Lj2g3v3339000, Lj5g3v1427600, Lj6g3v2168690, Lj0g3v0334839, Lj1g3v2139400, Lj1g3v4082100, Lj4g3v1597040, Lj4g3v3099570, Lj0g3v0264049, Lj1g3v3902930, Lj4g3v3115040, Lj0g3v0065169, Lj0g3v0294949, Lj0g3v0298639, Lj1g3v3902960, Lj0g3v0316219, Lj0g3v0331679, Lj6g3v2274420, Lj0g3v0055069, Lj3g3v2213510,
Lj2g3v0824650, Lj2g3v1389570, Lj0g3v0100069, Lj0g3v0328009, Lj6g3v1421130, Lj0g3v0361469, Lj1g3v1991580, Lj0g3v0306189, Lj3g3v3737690, Ljmitog3v0000580, Lj0g3v0326989, Lj0g3v0334249, Lj4g3v1635560, Lj0g3v0347529, Lj2g3v1199950, Lj0g3v0362579, Lj0g3v0348459, Lj0g3v0221809, Lj0g3v0198589, Lj3g3v0428460, Lj0g3v0292759, Lj0g3v0307529
